Receptor: Epha6
Organism: Rattus norvegicus
Protein name: Ephrin type-A receptor 6

Ligands in cell-cell communication lists:
Efna1 (Ephrin-A1): listed by ConnectomeDB2025; inferred from the human pair; PMID 22568954, 8755474
Efna2: listed by ConnectomeDB2025; inferred from the human pair; PMID 22568954
Efna3: listed by ConnectomeDB2025; inferred from the human pair; PMID 22568954
Efna4: listed by ConnectomeDB2025; inferred from the human pair; PMID 22568954, 8755474
Efna5 (Ephrin-A5): listed by ConnectomeDB2025; inferred from the human pair; PMID 22568954
Efnb2: listed by ConnectomeDB2025; inferred from the human pair; PMID 10648835